Mitophagy - yeast - Torulaspora delbrueckii
KEGG pathway tdl04139
Organism: Torulaspora delbrueckii (Eukaryotes > Fungi > Ascomycetes > Saccharomycetes)
Projected from a reference pathway through KEGG orthologs, so not all of it need apply to this organism.
Class: Cellular Processes > Transport and catabolism

Mitophagy, which refers to the selective elimination of impaired or excessive mitochondria, is considered to be the main mechanism for mitochondria quality and quantity control. In yeast, oxidative stress or inhibition of TOR induces expression of Agt32, the indispensable mitochondrial outer membrane receptor. Direct phosphorylation of Atg32 by CK2 triggers mitophagy, and two mitogen-activated protein kinase (MAPK) signal transduction pathways are also important in this process. Atg11 is an adaptor protein for selective autophagy, and recruits the cargo to the phagophore assembly site (PAS), where the autophagosome is generated. Then Atg32-Atg8 interaction enhances the formation of the autophagosome surrounding the mitochondria, which finally fuses with vacuoles for degradation. Atg32-Atg11 interaction may also be regulated by Yme1-mediated processing of Atg32, as well as by mitochondrial fission machinery. Some factors have been suggested to positively or negatively regulate the mitophagy via different mechanisms, including Atg1, Atg33, Mss4, Fmc1, Mdm38, Mip1, and Ubp3-Bre5 deubiquitination complex.

## Interactions and regulation (reference wiring, genes placed by orthology)
  Sirolimus (JAN/USAN/INN) is linked to TDEL0F00460 (relation type not given).
  TDEL0F00460 activates the complex of TDEL0F04820 + TDEL0G04400 + TDEL0F05400.
  The complex of TDEL0F04820 + TDEL0G04400 + TDEL0F05400 induces expression of TDEL0B02220.
  TDEL0D05460/TDEL0H02860 indirectly activates TDEL0C03050.
  TDEL0C03050 activates TDEL0D01400 by phosphorylation.
  TDEL0D01400 activates TDEL0A05980 by phosphorylation.
  TDEL0A05980 activates TDEL0E03520 by phosphorylation.
  TDEL0E03520 indirectly activates TDEL0B02220.
  TDEL0B02210 indirectly inhibits TDEL0E03980.
  TDEL0E03980 indirectly activates TDEL0H01070.
  TDEL0H01070 activates TDEL0F04290 by phosphorylation.
  TDEL0F04290 indirectly activates TDEL0H02380 group (TDEL0H02380, TDEL0B02610, TDEL0A05010, TDEL0F02450).
  TDEL0H02380 group activates TDEL0B02220 by phosphorylation.
  TDEL0C02930 activates TDEL0B02220.
  TDEL0B02220 activates TDEL0C01470.
  TDEL0H01890 activates TDEL0E04110.
  TDEL0E04110 activates TDEL0C04720.
  The complex of TDEL0D05970 + TDEL0H03470 + TDEL0G04320 + TDEL0E04190 activates TDEL0E04110.

## Genes
  TDEL0F00460 (TDEL_0F00460): hypothetical protein [K07203; EC 2.7.11.1]
  TDEL0F04820 (TDEL_0F04820): hypothetical protein [K11088]
  TDEL0G04400 (TDEL_0G04400): hypothetical protein [K11644]
  TDEL0F05400 (TDEL_0F05400): hypothetical protein [K09243]
  TDEL0B02220 (TDEL_0B02220): hypothetical protein [K17984]
  TDEL0C02930 (TDEL_0C02930): hypothetical protein [K08955; EC 3.4.24.-]
  TDEL0D05460 (TDEL_0D05460): hypothetical protein [K11244]
  TDEL0H02860 (TDEL_0H02860): hypothetical protein [K11244]
  TDEL0C03050 (TDEL_0C03050): hypothetical protein [K02677; EC 2.7.11.13]
  TDEL0D01400 (TDEL_0D01400): hypothetical protein [K11229; EC 2.7.11.25]
  TDEL0A05980 (TDEL_0A05980): hypothetical protein [K08294; EC 2.7.12.2]
  TDEL0E03520 (TDEL_0E03520): hypothetical protein [K04464; EC 2.7.11.24]
  TDEL0B02210 (TDEL_0B02210): hypothetical protein [K11231; EC 2.7.13.3]
  TDEL0E03980 (TDEL_0E03980): hypothetical protein [K11233]
  TDEL0H01070 (TDEL_0H01070): hypothetical protein [K11227; EC 2.7.12.2]
  TDEL0F04290 (TDEL_0F04290): hypothetical protein [K04441; EC 2.7.11.24]
  TDEL0H02380 (TDEL_0H02380): hypothetical protein [K03097; EC 2.7.11.1]
  TDEL0B02610 (TDEL_0B02610): hypothetical protein [K03097; EC 2.7.11.1]
  TDEL0A05010 (TDEL_0A05010): hypothetical protein [K03115]
  TDEL0F02450 (TDEL_0F02450): hypothetical protein [K03115]
  TDEL0H01890 (TDEL_0H01890): hypothetical protein [K17969]
  TDEL0E04110 (TDEL_0E04110): hypothetical protein [K17065; EC 3.6.5.5]
  TDEL0C04720 (TDEL_0C04720): hypothetical protein [K08330]
  TDEL0D05970 (TDEL_0D05970): hypothetical protein [K17775]
  TDEL0H03470 (TDEL_0H03470): hypothetical protein [K17774]
  TDEL0G04320 (TDEL_0G04320): hypothetical protein [K17765]
  TDEL0E04190 (TDEL_0E04190): hypothetical protein [K17764]
  TDEL0C01470 (TDEL_0C01470): hypothetical protein [K08341]
  TDEL0B04700 (TDEL_0B04700): hypothetical protein [K08269; EC 2.7.11.1]
  TDEL0E01830 (TDEL_0E01830): hypothetical protein [K19717]
  TDEL0A07680 (TDEL_0A07680): hypothetical protein [K19708; EC 3.1.3.16, 3.1.3.43]
  TDEL0F05420 (TDEL_0F05420): hypothetical protein [K00889; EC 2.7.1.68]
  TDEL0C03850 (TDEL_0C03850): hypothetical protein [K18191]
  TDEL0H03870 (TDEL_0H03870): hypothetical protein [K02332; EC 2.7.7.7]
  TDEL0F03460 (TDEL_0F03460): hypothetical protein [K17800]
  TDEL0H03340 (TDEL_0H03340): hypothetical protein [K17800]
  TDEL0A01620 (TDEL_0A01620): hypothetical protein [K11841; EC 3.4.19.12]
  TDEL0A07930 (TDEL_0A07930): hypothetical protein [K19718]
